# RNA biosynthesis > RNA polymerase II-dependent transcription > transcription co-activation > MEDIATOR complex > regulatory kinase module > component MED13

Organism: Brassica oleracea
Source: MapMan bin assignment (PLAZA 5.0)

Genes assigned to this bin (2):
- BolC6t36102H
- BolC6t36790H

Identifier: 15.3.4.4.4.2
Parent bin: RNA biosynthesis > RNA polymerase II-dependent transcription > transcription co-activation > MEDIATOR complex > regulatory kinase module
